Protein biosynthesis > ribosome biogenesis > small ribosomal subunit (SSU) > SSU proteome > component uS14
Solanum lycopersicum, MapMan bin assignment (MapMan store resource 539)

Identifier: 17.1.3.1.19
Parent bin: Protein biosynthesis > ribosome biogenesis > small ribosomal subunit (SSU) > SSU proteome

Genes assigned to this bin (2):
- Solyc06g073430
- Solyc11g020877
